A KEGG organism pathway
Organism: Paenarthrobacter aurescens (Prokaryotes > Bacteria > Actinomycetota > Paenarthrobacter)
Genes are placed on KEGG's reference pathway by orthology. The organism may not use every step.

Reactions:
* 2,5-Dichloro-carboxymethylenebut-2-en-4-olide => 2,5-Dichloro-4-oxohex-2-enedioate. 2,5-Dichloro-carboxymethylenebut-2-en-4-olide + H2O <=> 2,5-Dichloro-4-oxohex-2-enedioate (R06835, EC 3.1.1.45). Catalysed by carboxymethylenebutenolidase: AAur_2327.
* Chloroacetic acid => Glycolate. Chloroacetic acid + H2O <=> Glycolate + Hydrochloric acid (R05287, EC 3.8.1.3). Catalysed by haloacetate dehalogenase: AAur_3749.
* cis-2-Chloro-4-carboxymethylenebut-2-en-1,4-olide => 2-Chloromaleylacetate. cis-2-Chloro-4-carboxymethylenebut-2-en-1,4-olide + H2O <=> 2-Chloromaleylacetate (R05511, EC 3.1.1.45). Catalysed by carboxymethylenebutenolidase: AAur_2327.
* trans-4-Carboxymethylenebut-2-en-4-olide => 2-Maleylacetate. trans-4-Carboxymethylenebut-2-en-4-olide + H2O <=> 2-Maleylacetate (R06838, EC 3.1.1.45). Catalysed by carboxymethylenebutenolidase: AAur_2327.
* cis-4-Carboxymethylenebut-2-en-4-olide => 2-Maleylacetate. cis-4-Carboxymethylenebut-2-en-4-olide + H2O <=> 2-Maleylacetate (R03893, EC 3.1.1.45). Catalysed by carboxymethylenebutenolidase: AAur_2327.
* Protoanemonin => cis-Acetylacrylate. Protoanemonin + H2O <=> cis-Acetylacrylate (R05510, EC 3.1.1.45). Catalysed by carboxymethylenebutenolidase: AAur_2327.
* 4-Chlorocatechol => 5-Chloro-2-hydroxymuconic semialdehyde. 4-Chlorocatechol + Oxygen <=> 5-Chloro-2-hydroxymuconic semialdehyde (R05406, EC 1.13.11.2). Catalysed by catechol 2,3-dioxygenase: AAur_2454.
* 2,3,5-Trichlorodienelactone => 2,3,5-Trichloromaleylacetate. 2,3,5-Trichlorodienelactone + H2O <=> 2,3,5-Trichloromaleylacetate (R09136, EC 3.1.1.45). Catalysed by carboxymethylenebutenolidase: AAur_2327.

The pathway described above: Chlorocyclohexane and chlorobenzene degradation - Paenarthrobacter aurescens
KEGG pathway aau00361
Class: Metabolism > Xenobiotics biodegradation and metabolism
